Organism: Toxostoma redivivum. Proteins placed by automatic annotation (unreviewed entries).

Sub-pathway: (S)-lactate from pyruvate
Step 1 of 1: L-lactate dehydrogenase (EC 1.1.1.27). Genes: Ldha (TOXRED_R02666, A0A7K5IRW3), Ldhb (TOXRED_R03496, A0A7K5IU10)
  (S)-lactate + NAD(+) = pyruvate + NADH + H(+) [RHEA:23444]

Pathway: pyruvate fermentation to lactate (fermentation) in Toxostoma redivivum.
